# Endocytosis - Myotis yumanensis (Yuma myotis)
KEGG pathway myum04144
Organism: Myotis yumanensis (Yuma myotis) (Eukaryotes > Animals > Mammals > Chiroptera)
The steps and any description are KEGG's general ones. This genome's genes are matched to them by orthology.
Class: Cellular Processes > Transport and catabolism

Endocytosis is a mechanism for cells to remove ligands, nutrients, and plasma membrane (PM) proteins, and lipids from the cell surface, bringing them into the cell interior. Transmembrane proteins entering through clathrin-dependent endocytosis (CDE) have sequences in their cytoplasmic domains that bind to the APs (adaptor-related protein complexes) and enable their rapid removal from the PM. In addition to APs and clathrin, there are numerous accessory proteins including dynamin. Depending on the various proteins that enter the endosome membrane, these cargoes are sorted to distinct destinations. Some cargoes, such as nutrient receptors, are recycled back to the PM. Ubiquitylated membrane proteins, such as activated growth-factor receptors, are sorted into intraluminal vesicles and eventually end up in the lysosome lumen via multivesicular endosomes (MVEs). There are distinct mechanisms of clathrin-independent endocytosis (CIE) depending upon the cargo and the cell type.

[Interactions and regulation (reference wiring, genes placed by orthology)]
TGFBR1/TGFBR2 phosphorylates SMAD2.
The complex of SH3GL1 group (SH3GL1, SH3GL2, SH3GLB1, SH3GLB2, 138998581 [SH3GL]) + CBL/CBLB/CBLC binds EGFR group (EGFR, PDGFRA, FGFR2, FGFR3, FGFR4, IGF1R).
The complex of EPN3/EPN2/EPN1 + EPS15/EPS15L1 binds EGFR group.
The complex of CLTA/CLTB/CLTC + AP2A1 group (AP2A1, AP2A2, AP2B1, AP2M1, AP2S1) binds EHD2.
CBL group (CBL, CBLB, CBLC, NEDD4, NEDD4L, MDM2, TRAF6, RNF41, ITCH, SMURF2, SMURF1, WWP1) ubiquitinates EGFR group.
The complex of LDLRAP1 + DAB2 binds LDLR.
The complex of GRK7 group (GRK7, GRK1, GRK3, GRK2, GRK4, GRK6, GRK5) + ARRB2/ARRB1 phosphorylates CXCR4/138992758 [CCR5]/139015547 [CXCR2].
RHOA/139017424 [RHOA] binds IL2RA/IL2RB/METTL8.
SRC phosphorylates CAV1/CAV2/CAV3.
EHD3 binds RBSN.
RBSN binds RAB4A and EHD1.
RAB4A binds RUFY1/RUFY2.
EHD1 binds RAB11FIP1/RAB11FIP5/RAB11FIP2.
RAB11FIP1/RAB11FIP5/RAB11FIP2 binds RAB11A/RAB11B.
VPS45 binds RBSN.
CHMP5 binds VPS4A/VPS4B.
VPS4A/VPS4B binds VTA1.
CHMP7 binds CHMP4B/CHMP4C/139018413 [CHMP4A_B].
CHMP4B/CHMP4C/139018413 [CHMP4A_B] binds PDCD6IP.
CHMP1A/CHMP1B binds the complex of VPS4A/VPS4B + VTA1 and CHMP2A/CHMP2B.
HGS binds STAM2/STAM.
MVB12A/MVB12B binds PDCD6IP.

[Genes]
PIP5K1A (138995847): (RefSeq) phosphatidylinositol 4-phosphate 5-kinase type-1 alpha isoform X1 [K00889; EC 2.7.1.68]
PIP5K1C (139010830): (RefSeq) phosphatidylinositol 4-phosphate 5-kinase type-1 gamma isoform X1 [K00889; EC 2.7.1.68]
PIP5K1B (139021209): (RefSeq) phosphatidylinositol 4-phosphate 5-kinase type-1 beta isoform X1 [K00889; EC 2.7.1.68]
GRK7 (138992518): rhodopsin kinase [K00909; EC 2.7.11.14]
GRK1 (139004919): rhodopsin kinase [K00909; EC 2.7.11.14]
GRK3 (138998032): beta-adrenergic-receptor kinase [K00910; EC 2.7.11.15]
GRK2 (139018806): beta-adrenergic-receptor kinase [K00910; EC 2.7.11.15]
PLD2 (138994228): (RefSeq) phospholipase D2 isoform X1 [K01115; EC 3.1.4.4]
PLD1 (139004097): (RefSeq) phospholipase D1 isoform X1 [K01115; EC 3.1.4.4]
DNM3 (138995400): (RefSeq) dynamin-3 isoform X1 [K01528; EC 3.6.5.5]
DNM1 (139020733): (RefSeq) dynamin-1 isoform X1 [K01528; EC 3.6.5.5]
HRAS (139018599): (RefSeq) GTPase HRas isoform X1 [K02833]
TRAF6 (139018874): (RefSeq) TNF receptor-associated factor 6 [K03175; EC 2.3.2.27]
HSPA8 (138998029): (RefSeq) heat shock cognate 71 kDa protein [K03283]
HSPA1B (139012690): (RefSeq) heat shock 70 kDa protein 1B [K03283]
139012691: heat shock 70 kDa protein 1 [K03283]
139012692: heat shock 70 kDa protein 1-like [K03283]
138992758: C-C chemokine receptor type 5 [K04180]
CXCR4 (139015341): C-X-C chemokine receptor type 4 [K04189]
PARD3 (139019913): partitioning defective protein 3 [K04237]
EGFR (139016584): epidermal growth factor receptor [K04361; EC 2.7.10.1]
PDGFRA (138995823): platelet-derived growth factor receptor alpha [K04363; EC 2.7.10.1]
TGFBR2 (138992798): TGF-beta receptor type-2 [K04388; EC 2.7.11.30]
CDC42 (139002967): (RefSeq) cell division control protein 42 homolog isoform X1 [K04393]
ARRB2 (138993644): (RefSeq) LOW QUALITY PROTEIN: beta-arrestin-2 [K04439]
ARRB1 (139017346): (RefSeq) beta-arrestin-1 isoform X1 [K04439]
SMAD2 (139014196): mothers against decapentaplegic homolog 2 [K04500]
RHOA (138992454): (RefSeq) transforming protein RhoA [K04513]
139017424: transforming protein RhoA-like isoform X1 [K04513]
CLTA (139021043): (RefSeq) clathrin light chain A isoform X1 [K04644]
CLTB (139010521): (RefSeq) clathrin light chain B isoform X1 [K04645]
CLTC (138994990): (RefSeq) clathrin heavy chain 1 isoform X1 [K04646]
TGFBR1 (139020972): TGF-beta receptor type-1 [K04674; EC 2.7.11.30]
SMURF2 (138995154): (RefSeq) E3 ubiquitin-protein ligase SMURF2 [K04678; EC 2.3.2.26]
SMURF1 (139010518): (RefSeq) E3 ubiquitin-protein ligase SMURF1 isoform X1 [K04678; EC 2.3.2.26]
ZFYVE9 (139003364): MAD, mothers against decapentaplegic interacting protein [K04679]
ZFYVE16 (139008714): MAD, mothers against decapentaplegic interacting protein [K04679]
STAM2 (139015316): (RefSeq) signal transducing adapter molecule 2 isoform X1 [K04705]
STAM (139021775): (RefSeq) signal transducing adapter molecule 1 isoform X1 [K04705]
CBL (139017592): (RefSeq) E3 ubiquitin-protein ligase CBL isoform X1 [K04707; EC 2.3.2.27]
139015547: C-X-C chemokine receptor type 2 [K05050]
IL2RA (139006358): interleukin-2 receptor subunit alpha [K05068]
IL2RB (139005772): interleukin 2 receptor beta [K05069]
METTL8 (139015240): interleukin 2 receptor gamma [K05070]
IGF1R (138998477): insulin-like growth factor 1 receptor [K05087; EC 2.7.10.1]
FGFR2 (139021622): (RefSeq) fibroblast growth factor receptor 2 isoform X1 [K05093; EC 2.7.10.1]
FGFR3 (138998386): fibroblast growth factor receptor 3 [K05094; EC 2.7.10.1]
FGFR4 (139010534): fibroblast growth factor receptor 4 [K05095; EC 2.7.10.1]
ITCH (139013824): (RefSeq) E3 ubiquitin-protein ligase Itchy homolog [K05632; EC 2.3.2.26]
WWP1 (138993544): (RefSeq) NEDD4-like E3 ubiquitin-protein ligase WWP1 isoform X1 [K05633; EC 2.3.2.26]
SRC (139013872): (RefSeq) proto-oncogene tyrosine-protein kinase Src isoform X1 [K05704; EC 2.7.10.2]
GIT1 (138995132): (RefSeq) ARF GTPase-activating protein GIT1 isoform X1 [K05737]
ARPC5 (138995448): (RefSeq) actin-related protein 2\/3 complex subunit 5 [K05754]
ARPC5L (139020782): (RefSeq) actin-related protein 2\/3 complex subunit 5-like protein [K05754]
ARPC4 (138992167): (RefSeq) actin-related protein 2\/3 complex subunit 4 isoform X1 [K05755]
ARPC3 (138997605): (RefSeq) actin-related protein 2\/3 complex subunit 3 [K05756]
ARPC1A (139008859): (RefSeq) actin-related protein 2\/3 complex subunit 1A [K05757]
ARPC1B (139008864): (RefSeq) actin-related protein 2\/3 complex subunit 1B [K05757]
ARPC2 (139014997): (RefSeq) actin-related protein 2\/3 complex subunit 2 [K05758]
PRKCI (139004105): atypical protein kinase C iota type [K06069; EC 2.7.11.13]
PARD6A (138997377): partitioning defective protein 6 [K06093]
PARD6B (139013622): partitioning defective protein 6 [K06093]
PARD6G (139013970): partitioning defective protein 6 [K06093]
CAV1 (139016125): (RefSeq) caveolin-1 isoform X1 [K06278]
TFRC (139003944): transferrin receptor protein 1 [K06503]
IGF2R (139012047): insulin-like growth factor 2 receptor [K06564]
MDM2 (139006927): (RefSeq) E3 ubiquitin-protein ligase Mdm2 [K06643; EC 2.3.2.27]
138999556: saoe class I histocompatibility antigen, A alpha chain-like [K06751]
138999557: class I histocompatibility antigen, Gogo-B*0102 alpha chain-like isoform X1 [K06751]
139012425: patr class I histocompatibility antigen, A-126 alpha chain-like isoform X1 [K06751]
RAB35 (138997929): (RefSeq) ras-related protein Rab-35 isoform X1 [K07876]
RAB4A (138999098): (RefSeq) ras-related protein Rab-4A [K07879]
RAB5A (139022324): (RefSeq) ras-related protein Rab-5A [K07887]
RAB5B (139007049): (RefSeq) ras-related protein Rab-5B [K07888]
RAB5C (138995081): (RefSeq) ras-related protein Rab-5C isoform X1 [K07889]
RAB22A (139013597): (RefSeq) ras-related protein Rab-22A isoform X1 [K07891]
RAB31 (139014020): (RefSeq) ras-related protein Rab-31 [K07891]
RAB7A (139014063): (RefSeq) ras-related protein Rab-7a [K07897; EC 3.6.5.2]
RAB8A (139011074): (RefSeq) ras-related protein Rab-8A [K07901]
RAB10 (139019742): (RefSeq) ras-related protein Rab-10 [K07903]
RAB11A (139013990): (RefSeq) ras-related protein Rab-11A [K07904]
RAB11B (139011244): (RefSeq) ras-related protein Rab-11B [K07905]
138994129: ADP-ribosylation factor 2-like isoform X1 [K07937]
138994187: ADP-ribosylation factor 2-like isoform X1 [K07937]
ARF1 (139011265): (RefSeq) ADP-ribosylation factor 1 [K07937]
ARF3 (139007174): (RefSeq) ADP-ribosylation factor 3 [K07938]
ARF4 (138992237): (RefSeq) ADP-ribosylation factor 4 [K07939]
138999835: ADP-ribosylation factor 4-like [K07939]
ARF5 (139016826): (RefSeq) ADP-ribosylation factor 5 [K07940]
ARF6 (139013846): (RefSeq) ADP-ribosylation factor 6 [K07941]
GRK4 (138998063): G protein-coupled receptor kinase [K08291; EC 2.7.11.16]
GRK6 (139010540): G protein-coupled receptor kinase [K08291; EC 2.7.11.16]
GRK5 (139021689): G protein-coupled receptor kinase [K08291; EC 2.7.11.16]
DNAJC6 (139003440): (RefSeq) auxilin isoform X1 [K09526]
PML (139020705): E3 SUMO-protein ligase PML [K10054; EC 2.3.2.-]
CAPZA1 (138996284): (RefSeq) F-actin-capping protein subunit alpha-1 isoform X1 [K10364]
138997739: F-actin-capping protein subunit alpha-1-like [K10364]
CAPZA3 (139005630): (RefSeq) F-actin-capping protein subunit alpha-3 [K10364]
CAPZA2 (139016127): (RefSeq) F-actin-capping protein subunit alpha-2 [K10364]
CAPZB (139002938): (RefSeq) F-actin-capping protein subunit beta isoform X1 [K10365]
KIF5A (139006983): (RefSeq) kinesin heavy chain [K10396; EC 5.6.1.3]
KIF5C (139015329): (RefSeq) kinesin heavy chain [K10396; EC 5.6.1.3]
KIF5B (139019827): (RefSeq) kinesin-1 heavy chain [K10396; EC 5.6.1.3]
NEDD4 (139015024): (RefSeq) E3 ubiquitin-protein ligase NEDD4 isoform X1 [K10591; EC 2.3.2.26]
138998581: endophilin-A3-like [K11247]
SH3GL1 (139010850): (RefSeq) endophilin-A2 isoform X1 [K11247]
SH3GL2 (139021270): (RefSeq) endophilin-A1 isoform X1 [K11247]
SH3GLB1 (139003523): (RefSeq) endophilin-B1 isoform X1 [K11248]
AP2A1 (138999439): (RefSeq) AP-2 complex subunit alpha-1 isoform X1 [K11824]
AP2A2 (139018578): (RefSeq) AP-2 complex subunit alpha-2 isoform X1 [K11824]
AP2B1 (138994751): (RefSeq) AP-2 complex subunit beta isoform X1 [K11825]
AP2M1 (139004050): (RefSeq) AP-2 complex subunit mu [K11826]
AP2S1 (138999913): (RefSeq) AP-2 complex subunit sigma [K11827]
USP8 (139015321): (RefSeq) ubiquitin carboxyl-terminal hydrolase 8 isoform X1 [K11839; EC 3.4.19.12]
STAMBP (139020010): (RefSeq) STAM-binding protein isoform X1 [K11866; EC 3.4.19.12]
RNF41 (139007036): (RefSeq) E3 ubiquitin-protein ligase NRDP1 isoform X1 [K11981; EC 2.3.2.27]
HGS (138993906): (RefSeq) LOW QUALITY PROTEIN: hepatocyte growth factor-regulated tyrosine kinase substrate [K12182]
TSG101 (139019031): (RefSeq) tumor susceptibility gene 101 protein [K12183]
VPS28 (138993349): (RefSeq) vacuolar protein sorting-associated protein 28 homolog [K12184]
VPS37B (138997921): (RefSeq) vacuolar protein sorting-associated protein 37B [K12185]
VPS37A (139005941): (RefSeq) vacuolar protein sorting-associated protein 37A [K12185]
VPS37D (139008965): (RefSeq) vacuolar protein sorting-associated protein 37D [K12185]
VPS37C (139018624): (RefSeq) vacuolar protein sorting-associated protein 37C isoform X1 [K12185]
MVB12A (139011114): (RefSeq) multivesicular body subunit 12A [K12186]
MVB12B (139020771): (RefSeq) multivesicular body subunit 12B isoform X1 [K12186]
SNF8 (138994428): (RefSeq) vacuolar-sorting protein SNF8 [K12188]
VPS25 (138994368): (RefSeq) vacuolar protein-sorting-associated protein 25 [K12189]
VPS36 (139006654): (RefSeq) vacuolar protein-sorting-associated protein 36 isoform X1 [K12190]
CHMP2A (138999994): (RefSeq) charged multivesicular body protein 2a [K12191]
CHMP2B (139003772): (RefSeq) charged multivesicular body protein 2b isoform X1 [K12192]
CHMP3 (139020072): (RefSeq) charged multivesicular body protein 3 isoform X1 [K12193]
CHMP4B (139013819): (RefSeq) charged multivesicular body protein 4b [K12194]
139018413: charged multivesicular body protein 4a isoform X1 [K12194]
CHMP6 (138995138): (RefSeq) charged multivesicular body protein 6 isoform X1 [K12195]
VPS4A (138996827): (RefSeq) vacuolar protein sorting-associated protein 4A isoform X1 [K12196]
VPS4B (139013925): (RefSeq) vacuolar protein sorting-associated protein 4B [K12196]
CHMP1A (138996916): (RefSeq) LOW QUALITY PROTEIN: charged multivesicular body protein 1a [K12197]
CHMP1B (139014026): (RefSeq) charged multivesicular body protein 1b [K12197]
CHMP5 (139021116): (RefSeq) charged multivesicular body protein 5 [K12198]
VTA1 (139012217): (RefSeq) vacuolar protein sorting-associated protein VTA1 homolog [K12199]
PDCD6IP (138992777): (RefSeq) programmed cell death 6-interacting protein [K12200]
EHD2 (139000009): (RefSeq) LOW QUALITY PROTEIN: EH domain-containing protein 2 [K12469]
EPN3 (138994767): (RefSeq) epsin-3 isoform X1 [K12471]
EPN2 (138994957): (RefSeq) epsin-2 isoform X1 [K12471]
EPN1 (138999523): (RefSeq) epsin-1 isoform X1 [K12471]
EPS15 (139003355): (RefSeq) epidermal growth factor receptor substrate 15 isoform X1 [K12472]
EPS15L1 (139011078): (RefSeq) epidermal growth factor receptor substrate 15-like 1 isoform X1 [K12472]
LDLR (139010952): (RefSeq) LOW QUALITY PROTEIN: low-density lipoprotein receptor [K12473]
LDLRAP1 (139003016): (RefSeq) low density lipoprotein receptor adapter protein 1 isoform X1 [K12474]
DAB2 (139008505): (RefSeq) disabled homolog 2 isoform X1 [K12475]
EHD3 (139019798): (RefSeq) EH domain-containing protein 3 [K12476]
EHD4 (139016523): (RefSeq) EH domain-containing protein 4 [K12477]
EEA1 (139006850): (RefSeq) early endosome antigen 1 isoform X1 [K12478]
VPS45 (138996045): (RefSeq) vacuolar protein sorting-associated protein 45 [K12479]
RABEP1 (138994076): (RefSeq) rab GTPase-binding effector protein 1 isoform X1 [K12480]
RBSN (139022419): (RefSeq) rabenosyn-5 [K12481]
RUFY1 (139011289): (RefSeq) RUN and FYVE domain-containing protein 1 isoform X1 [K12482]
RUFY2 (139021963): (RefSeq) RUN and FYVE domain-containing protein 2 isoform X1 [K12482]
EHD1 (139018720): (RefSeq) EH domain-containing protein 1 [K12483]
RAB11FIP1 (139005989): (RefSeq) rab11 family-interacting protein 1 isoform X1 [K12484]
RAB11FIP5 (139019998): (RefSeq) rab11 family-interacting protein 5 isoform X1 [K12484]
RAB11FIP2 (139021698): (RefSeq) rab11 family-interacting protein 2 [K12484]
RAB11FIP4 (138995115): (RefSeq) rab11 family-interacting protein 4 isoform X1 [K12485]
RAB11FIP3 (139009235): (RefSeq) rab11 family-interacting protein 3 isoform X1 [K12485]
SMAP2 (139003230): (RefSeq) stromal membrane-associated protein 2 isoform X1 [K12486]
SMAP1 (139012392): (RefSeq) stromal membrane-associated protein 1 isoform X1 [K12486]
GIT2 (138997939): (RefSeq) ARF GTPase-activating protein GIT2 isoform X1 [K12487]
ASAP1 (138993236): (RefSeq) arf-GAP with SH3 domain, ANK repeat and PH domain-containing protein 1 [K12488]
ASAP3 (139002981): (RefSeq) LOW QUALITY PROTEIN: arf-GAP with SH3 domain, ANK repeat and PH domain-containing protein 3 [K12488]
ASAP2 (139019676): (RefSeq) arf-GAP with SH3 domain, ANK repeat and PH domain-containing protein 2 isoform X1 [K12488]
ACAP1 (138994027): (RefSeq) arf-GAP with coiled-coil, ANK repeat and PH domain-containing protein 1 isoform X1 [K12489]
ACAP3 (139002753): (RefSeq) arf-GAP with coiled-coil, ANK repeat and PH domain-containing protein 3 [K12489]
ACAP2 (139003971): (RefSeq) arf-GAP with coiled-coil, ANK repeat and PH domain-containing protein 2 isoform X1 [K12489]
ARAP3 (139010379): (RefSeq) arf-GAP with Rho-GAP domain, ANK repeat and PH domain-containing protein 3 isoform X1 [K12490]
AGAP1 (139015132): (RefSeq) arf-GAP with GTPase, ANK repeat and PH domain-containing protein 1 isoform X1 [K12491]
AGAP3 (139016071): (RefSeq) arf-GAP with GTPase, ANK repeat and PH domain-containing protein 3 isoform X1 [K12491]
ARFGAP1 (139013558): (RefSeq) ADP-ribosylation factor GTPase-activating protein 1 isoform X1 [K12492]
ARFGAP3 (139007636): (RefSeq) ADP-ribosylation factor GTPase-activating protein 3 [K12493]
ARFGAP2 (139018918): (RefSeq) ADP-ribosylation factor GTPase-activating protein 2 isoform X1 [K12493]
PSD3 (139006045): (RefSeq) PH and SEC7 domain-containing protein 3 isoform X1 [K12494]
PSD2 (139010425): (RefSeq) PH and SEC7 domain-containing protein 2 isoform X1 [K12494]
PSD4 (139020083): (RefSeq) PH and SEC7 domain-containing protein 4 [K12494]
PSD (139021781): (RefSeq) PH and SEC7 domain-containing protein 1 isoform X1 [K12494]
IQSEC1 (139003704): (RefSeq) IQ motif and SEC7 domain-containing protein 1 isoform X1 [K12495]
IQSEC3 (139006815): (RefSeq) IQ motif and SEC7 domain-containing protein 3 isoform X1 [K12495]
BIN1 (139015386): (RefSeq) myc box-dependent-interacting protein 1 isoform X1 [K12562]
AMPH (139016532): (RefSeq) amphiphysin isoform X1 [K12562]
CAV2 (139016124): (RefSeq) caveolin-2 isoform X1 [K12958]
CAV3 (138992678): (RefSeq) caveolin-3 [K12959]
NEDD4L (139013903): (RefSeq) E3 ubiquitin-protein ligase NEDD4-like isoform X1 [K13305; EC 2.3.2.26]
139018190: folate receptor alpha-like [K13649]
PIP5KL1 (139020390): phosphatidylinositol-4-phosphate 5-kinase-like protein 1 [K13712; EC 2.7.1.68]
CHMP7 (139011206): (RefSeq) charged multivesicular body protein 7 isoform X1 [K15053]
ACTR2 (139019954): (RefSeq) actin-related protein 2 isoform X1 [K17260]
AGAP2 (139006973): (RefSeq) arf-GAP with GTPase, ANK repeat and PH domain-containing protein 2 isoform X1 [K17848]
SNX2 (139008842): (RefSeq) sorting nexin-2 [K17917]
SNX1 (139014226): (RefSeq) sorting nexin-1 [K17917]
SNX3 (139012282): (RefSeq) sorting nexin-3 [K17918]
SNX4 (139003927): (RefSeq) sorting nexin-4 [K17919]
SNX5 (139013676): (RefSeq) sorting nexin-5 isoform X1 [K17920]
SNX6 (139018897): (RefSeq) sorting nexin-6 isoform X1 [K17920]
ARAP1 (139017315): (RefSeq) arf-GAP with Rho-GAP domain, ANK repeat and PH domain-containing protein 1 isoform X1 [K18439]
ARAP2 (138996909): (RefSeq) arf-GAP with Rho-GAP domain, ANK repeat and PH domain-containing protein 2 isoform X1 [K18440]
CYTH1 (138993779): (RefSeq) cytohesin-1 isoform X1 [K18441]
CYTH2 (138999635): (RefSeq) cytohesin-2 [K18441]
139001212: LOW QUALITY PROTEIN: cytohesin-4-like [K18441]
CYTH3 (139010184): (RefSeq) cytohesin-3 [K18441]
ARFGEF1 (138993277): (RefSeq) brefeldin A-inhibited guanine nucleotide-exchange protein 1 [K18442]
ARFGEF2 (139014072): (RefSeq) brefeldin A-inhibited guanine nucleotide-exchange protein 2 isoform X1 [K18442]
GBF1 (139021786): (RefSeq) Golgi-specific brefeldin A-resistance guanine nucleotide exchange factor 1 isoform X1 [K18443]
WASHC1 (139006818): (RefSeq) WASH complex subunit 1 isoform X1 [K18461]
139022100: WASH complex subunit 2A-like isoform X1 [K18462]
WASHC3 (139007458): (RefSeq) WASH complex subunit 3 isoform X1 [K18463]
WASHC5 (138993501): (RefSeq) WASH complex subunit 5 isoform X1 [K18464]
WASHC4 (139007477): (RefSeq) WASH complex subunit 4 isoform X1 [K18465]
VPS26B (138998019): (RefSeq) vacuolar protein sorting-associated protein 26B [K18466]
VPS26A (139021975): (RefSeq) vacuolar protein sorting-associated protein 26A isoform X1 [K18466]
VPS29 (138997633): (RefSeq) vacuolar protein sorting-associated protein 29 [K18467]
VPS35 (138996690): (RefSeq) vacuolar protein sorting-associated protein 35 [K18468]
ACTR3 (139015364): (RefSeq) actin-related protein 3 [K18584]
ACTR3B (139016053): (RefSeq) actin-related protein 3B isoform X1 [K18584]
PRKCZ (139002769): atypical protein kinase C zeta type [K18952; EC 2.7.11.13]
SPART (139006710): spartin [K19366]
SPG21 (139014131): maspardin [K19367]
ZFYVE27 (139021842): protrudin [K19368]
WIPF2 (138994501): (RefSeq) WAS\/WASL-interacting protein family member 2 [K19475]
WIPF1 (139015222): (RefSeq) WAS\/WASL-interacting protein family member 1 [K19475]
WIPF3 (139016452): (RefSeq) LOW QUALITY PROTEIN: WAS\/WASL-interacting protein family member 3 [K19475]
IST1 (138996969): vacuolar protein sorting-associated protein IST1 [K19476]
SH3GLB2 (139020708): (RefSeq) endophilin-B2 isoform X1 [K21269]
CBLB (139003815): (RefSeq) E3 ubiquitin-protein ligase CBL-B isoform X1 [K22517; EC 2.3.2.27]
CBLC (138999831): (RefSeq) E3 ubiquitin-protein ligase CBL-C [K22518; EC 2.3.2.27]
DNM2 (139010947): (RefSeq) dynamin-2 isoform X1 [K23484; EC 3.6.5.5]
WASL (139016168): (RefSeq) actin nucleation-promoting factor WASL isoform X1 [K23612]
CHMP4C (138992994): (RefSeq) charged multivesicular body protein 4c [K24782]
